A KEGG organism pathway
Organism: Oratosquilla oratoria (Japanese mantis shrimp) (Eukaryotes > Animals > other Arthropods > Crustaceans)
The steps and any description are KEGG's general ones. This genome's genes are matched to them by orthology.
Only part of this genome's gene assignments is listed here.

Reaction sequence 1:
1) L-Methionine => S-Adenosyl-L-methionine. Orthophosphate + Diphosphate + S-Adenosyl-L-methionine <=> ATP + L-Methionine + H2O (R00177, EC 2.5.1.6). Catalysed by S-adenosylmethionine synthetase: Sam-S (143027808), 143036768.
2) S-Adenosyl-L-methionine => S-Adenosyl-L-homocysteine. S-Adenosyl-L-methionine + DNA cytosine <=> S-Adenosyl-L-homocysteine + 5-Methylcytosine in DNA (R04858, EC 2.1.1.37). Catalysed by DNA (cytosine-5)-methyltransferase 1: 143018594.
3) S-Adenosyl-L-homocysteine => L-Homocysteine. S-Adenosyl-L-homocysteine + H2O <=> Adenosine + L-Homocysteine (R00192, EC 3.13.2.1). Catalysed by adenosylhomocysteinase: Ahcy (143025514), 143037550.
4) L-Serine + L-Homocysteine => L-Cystathionine. L-Serine + L-Homocysteine <=> L-Cystathionine + H2O (R01290, EC 4.2.1.22). Catalysed by cystathionine beta-synthase: Cbs (143034031).

Reaction sequence 2 (genes listed for only part of it):
1) L-Methionine => S-Adenosyl-L-methionine. Reaction R00177 (Sam-S, 143036768), as in step 1 of reaction sequence 1.
2) S-Adenosyl-L-methionine => S-Adenosylmethioninamine. S-Adenosyl-L-methionine + H+ <=> S-Adenosylmethioninamine + CO2 (R00178, EC 4.1.1.50). Catalysed by S-adenosylmethionine decarboxylase: SamDC (143036874).
3) S-Adenosylmethioninamine => 5'-Methylthioadenosine. S-Adenosylmethioninamine + Putrescine <=> 5'-Methylthioadenosine + Spermidine (R01920, EC 2.5.1.16). Catalysed by spermidine synthase: SpdS (143038103).
4) 5'-Methylthioadenosine => 5-Methylthio-D-ribose. Reaction R01401.
5) 5-Methylthio-D-ribose => S-Methyl-5-thio-D-ribose 1-phosphate. Reaction R04143.
  Alternative to steps 4-5: 5'-Methylthioadenosine => S-Methyl-5-thio-D-ribose 1-phosphate. 5'-Methylthioadenosine + Orthophosphate <=> Adenine + S-Methyl-5-thio-D-ribose 1-phosphate (R01402, EC 2.4.2.28). Catalysed by 5'-methylthioadenosine phosphorylase: Mtap (143029679).
6) S-Methyl-5-thio-D-ribose 1-phosphate <=> S-Methyl-5-thio-D-ribulose 1-phosphate (R04420, EC 5.3.1.23). Catalysed by methylthioribose-1-phosphate isomerase: 143027141.
7) S-Methyl-5-thio-D-ribulose 1-phosphate => 2,3-Diketo-5-methylthiopentyl-1-phosphate. S-Methyl-5-thio-D-ribulose 1-phosphate <=> 2,3-Diketo-5-methylthiopentyl-1-phosphate + H2O (R07392, EC 4.2.1.109). Catalysed by methylthioribulose-1-phosphate dehydratase: 143032439.
8) 2,3-Diketo-5-methylthiopentyl-1-phosphate => 2-Hydroxy-3-keto-5-methylthiopentenyl-1-phosphate. Reaction R07393.
9) 2-Hydroxy-3-keto-5-methylthiopentenyl-1-phosphate => 1,2-Dihydroxy-5-(methylthio)pent-1-en-3-one. Reaction R07394.
  Alternative to steps 8-9: 2,3-Diketo-5-methylthiopentyl-1-phosphate => 1,2-Dihydroxy-5-(methylthio)pent-1-en-3-one. 2,3-Diketo-5-methylthiopentyl-1-phosphate + H2O <=> 1,2-Dihydroxy-5-(methylthio)pent-1-en-3-one + Orthophosphate (R07395, EC 3.1.3.77). Catalysed by enolase-phosphatase E1: Enoph (143035358).
10) 1,2-Dihydroxy-5-(methylthio)pent-1-en-3-one => 4-Methylthio-2-oxobutanoic acid. 1,2-Dihydroxy-5-(methylthio)pent-1-en-3-one + Oxygen <=> 4-Methylthio-2-oxobutanoic acid + Formate (R07364, EC 1.13.11.54). Catalysed by 1,2-dihydroxy-3-keto-5-methylthiopentene dioxygenase: Adi1 (143018259).
11) 4-Methylthio-2-oxobutanoic acid => L-Methionine. 4-Methylthio-2-oxobutanoic acid + L-Glutamate <=> L-Methionine + 2-Oxoglutarate (R07396, EC 2.6.1.5). Catalysed by tyrosine aminotransferase: 143038013.

Further reactions:
  L-Cystathionine => L-Homocysteine. L-Cystathionine + H2O <=> L-Homocysteine + Ammonia + Pyruvate (R01286, EC 4.4.1.13). Catalysed by kynurenine---oxoglutarate transaminase / cysteine-S-conjugate beta-lyase / glutamine---phenylpyruvate transaminase: Kyat (143024781).
  L-Homocysteine => L-Methionine. 5-Methyltetrahydrofolate + L-Homocysteine <=> Tetrahydrofolate + L-Methionine (R00946, EC 2.1.1.13). Catalysed by 5-methyltetrahydrofolate--homocysteine methyltransferase: 143025329.
  S-Adenosyl-L-methionine => S-Adenosyl-L-homocysteine. S-Adenosyl-L-methionine + Glycine <=> S-Adenosyl-L-homocysteine + Sarcosine (R00367, EC 2.1.1.20). Catalysed by glycine N-methyltransferase: Gnmt (143036958).
  S-Adenosylmethioninamine => 5'-Methylthioadenosine. S-Adenosylmethioninamine + Spermidine <=> 5'-Methylthioadenosine + Spermine (R02869, EC 2.5.1.22). Catalysed by spermine synthase: Sms (143037614).
  1,2-Dihydroxy-5-(methylthio)pent-1-en-3-one => 3-(Methylthio)propanoate. 1,2-Dihydroxy-5-(methylthio)pent-1-en-3-one + Oxygen <=> 3-(Methylthio)propanoate + Formate + CO (R07363, EC 1.13.11.53). Catalysed by 1,2-dihydroxy-3-keto-5-methylthiopentene dioxygenase: Adi1.
  L-Homocysteine => L-Methionine. Betaine + L-Homocysteine <=> N,N-Dimethylglycine + L-Methionine (R02821, EC 2.1.1.5). Catalysed by betaine-homocysteine S-methyltransferase: 143038121.
  L-Homocysteine => L-Methionine. S-Methyl-L-methionine + L-Homocysteine <=> 2 L-Methionine (R11063, EC 2.1.1.10). Catalysed by homocysteine S-methyltransferase: 143026851.
  2-Oxobutanoate <=> (S)-2-Aminobutanoate. (S)-2-Aminobutanoate + 2-Oxoglutarate <=> 2-Oxobutanoate + L-Glutamate (R10991, EC 2.6.1.42). Catalysed by branched-chain amino acid aminotransferase: Bcat (143029073).
  (S)-2-Aminobutanoate => gamma-L-Glutamyl-L-2-aminobutyrate. ATP + L-Glutamate + (S)-2-Aminobutanoate <=> ADP + Orthophosphate + gamma-L-Glutamyl-L-2-aminobutyrate (R10993, EC 6.3.2.2). Catalysed by glutamate---cysteine ligase regulatory subunit: Gclm (143030929).
  gamma-L-Glutamyl-L-2-aminobutyrate => Ophthalmate. ATP + gamma-L-Glutamyl-L-2-aminobutyrate + Glycine <=> ADP + Orthophosphate + Ophthalmate (R10994, EC 6.3.2.3). Catalysed by glutathione synthase: 143037429.
  2-Oxobutanoate <=> (S)-2-Aminobutanoate. L-Alanine + 2-Oxobutanoate <=> Pyruvate + (S)-2-Aminobutanoate (R10992, EC 2.6.1.44). Catalysed by alanine-glyoxylate transaminase / (R)-3-amino-2-methylpropionate-pyruvate transaminase: 143039619.
  L-Cysteine <=> Pyruvate. L-Cysteine + H2O <=> Hydrogen sulfide + Pyruvate + Ammonia (R00782, EC 4.4.1.13). Catalysed by kynurenine---oxoglutarate transaminase / cysteine-S-conjugate beta-lyase / glutamine---phenylpyruvate transaminase: Kyat.
  L-Cysteine => 3-Sulfino-L-alanine. L-Cysteine + Oxygen <=> 3-Sulfino-L-alanine (R00893, EC 1.13.11.20). Catalysed by cysteine dioxygenase: 143035897.
  3-Sulfino-L-alanine => 3-Sulfinylpyruvate. 3-Sulfino-L-alanine + 2-Oxoglutarate <=> 3-Sulfinylpyruvate + L-Glutamate (R02619, EC 2.6.1.1). Catalysed by aspartate aminotransferase, cytoplasmic: 143027633; aspartate aminotransferase, mitochondrial: Got2 (143027216).
  L-Cysteine <=> Mercaptopyruvate. L-Cysteine + 2-Oxoglutarate <=> Mercaptopyruvate + L-Glutamate (R00895, EC 2.6.1.3). Catalysed by cysteine transaminase: Cisd2 (143027130).
  Mercaptopyruvate => 3-Mercaptolactate. 3-Mercaptolactate + NAD+ <=> Mercaptopyruvate + NADH + H+ (R03104, EC 1.1.1.27). Catalysed by L-lactate dehydrogenase: Ldh (143038081).
  L-Cysteine <=> Mercaptopyruvate. L-Cysteine + 2-Oxoglutarate <=> Mercaptopyruvate + Glutamate (R00896, EC 2.6.1.1). Catalysed by aspartate aminotransferase, cytoplasmic: 143027633; aspartate aminotransferase, mitochondrial: Got2.
  L-Cysteate <=> 3-Sulfopyruvate. L-Cysteate + 2-Oxoglutarate <=> 3-Sulfopyruvate + L-Glutamate (R02433, EC 2.6.1.1). Catalysed by aspartate aminotransferase, cytoplasmic: 143027633; aspartate aminotransferase, mitochondrial: Got2.
  L-Cystine => Thiocysteine. L-Cystine + H2O <=> Pyruvate + Ammonia + Thiocysteine (R02408, EC 4.4.1.13). Catalysed by kynurenine---oxoglutarate transaminase / cysteine-S-conjugate beta-lyase / glutamine---phenylpyruvate transaminase: Kyat.
  O-Phospho-L-serine <=> 3-Phosphonooxypyruvate. O-Phospho-L-serine + 2-Oxoglutarate <=> 3-Phosphonooxypyruvate + L-Glutamate (R04173, EC 2.6.1.52). Catalysed by phosphoserine aminotransferase: 143033277.
  3-Phosphonooxypyruvate <=> 3-Phospho-D-glycerate. 3-Phospho-D-glycerate + NAD+ <=> 3-Phosphonooxypyruvate + NADH + H+ (R01513, EC 1.1.1.95). Catalysed by D-3-phosphoglycerate dehydrogenase / 2-oxoglutarate reductase: 143019927.
  (2R)-3-Sulfolactate <=> 3-Sulfopyruvate. (2R)-3-Sulfolactate + NAD+ <=> 3-Sulfopyruvate + NADH + H+ (R07136, EC 1.1.1.37). Catalysed by malate dehydrogenase: Mdh2 (143041473).

Name of this pathway: Cysteine and methionine metabolism - Oratosquilla oratoria (Japanese mantis shrimp)
KEGG pathway oot00270
Class: Metabolism > Amino acid metabolism

Modules complete in this genome:
  Methionine degradation (M00035)
